L-arginine degradation VIII (arginine oxidase pathway) in Hypericibacter adhaerens
Subsystem of Hypericibacter-adhaerens (paromita98/RECONSTRUCTION-OF-GENOME-SCALE-METABOLIC-MODEL), a genome-scale metabolic model of Hypericibacter adhaerens. It holds 3 reactions and 16 genes.

1. 2-oxo-5-Guanidinopentanoate carboxy-lyase, EC 4.1.1.75
   H+ + 2-Oxo-5-guanidinopentanoate -> CO2 + 4-Guanidinobutanal  (cytosol)
   Genes: NZ_CP042582_1_2844025_2845605
   KEGG R03178; MetaNetX MNXR102132

2. 4-Guanidinobutanal:NAD+ 1-oxidoreductase, EC 1.2.1.54
   H2O + NAD + 4-Guanidinobutanal <-> 2 H+ + NADH + 4-Guanidinobutanoate  (cytosol)
   Genes: NZ_CP042582_1_1991488_1992942 or NZ_CP042582_1_2425901_2427379 or NZ_CP042582_1_2951513_2950020 or NZ_CP042582_1_2965812_2967086 or NZ_CP042582_1_3361461_3360064 or NZ_CP042582_1_4076537_4075089 or NZ_CP042582_1_5062143_5063585 or NZ_CP042582_1_5118414_5119880 or NZ_CP042582_1_5355815_5357290 or NZ_CP042582_1_714596_713151 or NZ_CP042582_1_722176_720719 or NZ_CP042582_1_957143_958567
   KEGG R03177; MetaNetX MNXR100083

3. 4-Guanidinobutanoate amidinohydrolase, EC 3.5.3.7
   H2O + 4-Guanidinobutanoate -> Urea + GABA  (cytosol)
   Genes: NZ_CP042582_1_1936678_1935731 or NZ_CP042582_1_2244715_2245638 or NZ_CP042582_1_3989107_3988181
   KEGG R01990; MetaNetX MNXR100467

Genes: NZ_CP042582_1_1936678_1935731, NZ_CP042582_1_2244715_2245638, NZ_CP042582_1_3989107_3988181, NZ_CP042582_1_1991488_1992942, NZ_CP042582_1_2425901_2427379, NZ_CP042582_1_2951513_2950020, NZ_CP042582_1_2965812_2967086, NZ_CP042582_1_3361461_3360064, NZ_CP042582_1_4076537_4075089, NZ_CP042582_1_5062143_5063585, NZ_CP042582_1_5118414_5119880, NZ_CP042582_1_5355815_5357290, NZ_CP042582_1_714596_713151, NZ_CP042582_1_722176_720719, NZ_CP042582_1_957143_958567, NZ_CP042582_1_2844025_2845605